Reactions with no subsystem in Saccharomyces cerevisiae S288C (part 3 of 34)
Subsystem of ecMitoYeast_batch_w_carriers (mitoYeast-GEM), a genome-scale metabolic model of Saccharomyces cerevisiae S288C. It holds 4794 reactions and 1182 genes.

- H+ + NADPH + (2S)-2-acetolactate -> NADP(+) + (R)-2,3-dihydroxy-3-methylbutanoate in the cytoplasm. (R)-2,3-dihydroxy-3-methylbutanoate:NADP+ oxidoreductase (isomerizing) (reversible) (EC 1.1.1.383, 1.1.1.86), no gene assigned.
- NADP(+) [cytoplasm] -> NADP(+) [mitochondrial intermembrane space]. MNXR101896, no gene assigned.
- NADP(+) [mitochondrial intermembrane space] -> NADP(+) [cytoplasm]. MNXR101896 (reversible), no gene assigned.
- NADP(+) + xylitol -> H+ + NADPH + L-xylulose in the cytoplasm. Xylitol:NADP+ 4-oxidoreductase (L-xylulose-forming) (reversible) (EC 1.1.1.10), no gene assigned.
- H+ + NADPH + L-xylulose -> NADP(+) + xylitol in the cytoplasm. Xylitol:NADP+ 4-oxidoreductase (L-xylulose-forming) (EC 1.1.1.10), no gene assigned.
- D-arabinose + NADP(+) + 1.1871e-07 holo_prot_P38115 -> D-arabinono-1,4-lactone + H+ + NADPH in the cytoplasm. D-arabinose 1-dehydrogenase (NADP) (No1), encoded by ARA1 [YBR149W].
- D-arabinono-1,4-lactone + oxygen + 1.3291e-05 holo_prot_P54783 -> dehydro-D-arabinono-1,4-lactone + hydrogen peroxide in the cytoplasm. D-arabinono-1,4-lactone oxidase (No1), encoded by ALO1 [YML086C].
- dehydro-D-arabinono-1,4-lactone + hydrogen peroxide + 1.3291e-05 holo_prot_P54783 -> D-arabinono-1,4-lactone + oxygen in the cytoplasm. D-arabinono-1,4-lactone oxidase (reversible) (No1), encoded by ALO1 [YML086C].
- NADP(+) + (S)-benzoin + 0.00010101 holo_prot_P40580 -> H+ + NADPH + benzil in the cytoplasm. Benzil reductase ((S)-benzoin forming) IRC24 (EC 1.1.1.320) (Increased recombination centers protein 24) (No1), encoded by IRC24 [YIR036C].
- H+ + NADPH + benzil + 0.00025961 holo_prot_P40580 -> NADP(+) + (S)-benzoin in the cytoplasm. Benzil reductase ((S)-benzoin forming) IRC24 (EC 1.1.1.320) (Increased recombination centers protein 24) (reversible) (No1), encoded by IRC24 [YIR036C].
- NADP(+) + pyridoxine + 2.3304e-08 holo_prot_Q06494 -> H+ + NADPH + pyridoxal in the cytoplasm. Pyridoxine:NADP+ 4-oxidoreductase (No1), encoded by YPR127W.
- ATP + pyridoxal + 2.1204e-06 holo_prot_P53727 -> ADP + H+ + pyridoxal 5'-phosphate in the cytoplasm. pyridoxal kinase (No1), encoded by BUD17 [YNR027W].
- H+ + 3 H2O + L-glutamate + phosphate + pyridoxal 5'-phosphate -> pmet_r_4211_REV in the cytoplasm. D-ribose 5-phosphate,D-glyceraldehyde 3-phosphate pyridoxal 5-phosphate-lyase (glutamine-hydrolyzing) (reversible) (arm), encoded by SNO3 [YFL060C] or SNO2 [YNL334C].
- 4.4452e-08 holo_prot_P43544 + pmet_r_4211_REV -> glyceraldehyde 3-phosphate + L-glutamine + aldehydo-D-ribose 5-phosphate in the cytoplasm. D-ribose 5-phosphate,D-glyceraldehyde 3-phosphate pyridoxal 5-phosphate-lyase (glutamine-hydrolyzing) (reversible) (No1), encoded by SNO3 [YFL060C].
- glyceraldehyde 3-phosphate + L-glutamine + aldehydo-D-ribose 5-phosphate -> pmet_r_4211 in the cytoplasm. D-ribose 5-phosphate,D-glyceraldehyde 3-phosphate pyridoxal 5-phosphate-lyase (glutamine-hydrolyzing) (arm), encoded by SNO3 [YFL060C] or SNO2 [YNL334C].
- 4.4452e-08 holo_prot_P43544 + pmet_r_4211 -> H+ + 3 H2O + L-glutamate + phosphate + pyridoxal 5'-phosphate in the cytoplasm. D-ribose 5-phosphate,D-glyceraldehyde 3-phosphate pyridoxal 5-phosphate-lyase (glutamine-hydrolyzing) (No1), encoded by SNO3 [YFL060C].
- H+ [cytoplasm] + L-glutamate [cytoplasm] -> H+ [extracellular] + L-glutamate [extracellular]. L-glutamate transport (reversible), encoded by AGP1 [YCL025C] or AGP3 [YFL055W] or GAP1 [YKR039W] or DIP5 [YPL265W].
- H+ [extracellular] + L-glutamate [extracellular] -> H+ [cytoplasm] + L-glutamate [cytoplasm]. L-glutamate transport, encoded by AGP1 [YCL025C] or AGP3 [YFL055W] or GAP1 [YKR039W] or DIP5 [YPL265W].
- L-aspartate [peroxisome] + L-glutamate [cytoplasm] -> L-aspartate [cytoplasm] + L-glutamate [peroxisome]. aspartate-glutamate transporter (reversible), no gene assigned.
- L-aspartate [cytoplasm] + L-glutamate [peroxisome] -> L-aspartate [peroxisome] + L-glutamate [cytoplasm]. aspartate-glutamate transporter, no gene assigned.
- L-glutamate + 3-oxopropanoate -> 2-oxoglutarate + beta-alanine in the cytoplasm. beta-alanine:2-oxoglutarate aminotransferase (reversible) (EC 2.6.1.19, 2.6.1.55), no gene assigned.
- 2-oxoglutarate + oxygen + taurine + 4.1459e-06 holo_prot_Q12358 -> aminoacetaldehyde + CO2 + H+ + succinate + sulphite in the cytoplasm. taurine dioxygenase (No1), encoded by JLP1 [YLL057C].
- L-homocysteine + succinate -> pmet_r_4484_REV in the cytoplasm. O4-succinyl-L-homoserine:hydrogen sulfide S-(3-amino-3-carboxypropyl)transferase; O-succinyl-L-homoserine succinate-lyase (adding hydrogen sulfide) (reversible) (arm), encoded by STR2 [YJR130C] or HSU1 [YLL058W] or YML082W.
- 2.2957e-06 holo_prot_P47164 + pmet_r_4484_REV -> hydrogen sulfide + O-succinyl-L-homoserine in the cytoplasm. O4-succinyl-L-homoserine:hydrogen sulfide S-(3-amino-3-carboxypropyl)transferase; O-succinyl-L-homoserine succinate-lyase (adding hydrogen sulfide) (reversible) (No1), encoded by STR2 [YJR130C].
- hydrogen sulfide + O-succinyl-L-homoserine -> pmet_r_4484 in the cytoplasm. O4-succinyl-L-homoserine:hydrogen sulfide S-(3-amino-3-carboxypropyl)transferase; O-succinyl-L-homoserine succinate-lyase (adding hydrogen sulfide) (arm), encoded by STR2 [YJR130C] or HSU1 [YLL058W] or YML082W.
- 2.2957e-06 holo_prot_P47164 + pmet_r_4484 -> L-homocysteine + succinate in the cytoplasm. O4-succinyl-L-homoserine:hydrogen sulfide S-(3-amino-3-carboxypropyl)transferase; O-succinyl-L-homoserine succinate-lyase (adding hydrogen sulfide) (No1), encoded by STR2 [YJR130C].
- 2.2957e-06 holo_prot_Q12198 + pmet_r_4484 -> L-homocysteine + succinate in the cytoplasm. O4-succinyl-L-homoserine:hydrogen sulfide S-(3-amino-3-carboxypropyl)transferase; O-succinyl-L-homoserine succinate-lyase (adding hydrogen sulfide) (No2), encoded by HSU1 [YLL058W].
- 2.2957e-06 holo_prot_Q04533 + pmet_r_4484 -> L-homocysteine + succinate in the cytoplasm. O4-succinyl-L-homoserine:hydrogen sulfide S-(3-amino-3-carboxypropyl)transferase; O-succinyl-L-homoserine succinate-lyase (adding hydrogen sulfide) (No3), encoded by YML082W.
- 2.2957e-06 holo_prot_Q12198 + pmet_r_4484_REV -> hydrogen sulfide + O-succinyl-L-homoserine in the cytoplasm. O4-succinyl-L-homoserine:hydrogen sulfide S-(3-amino-3-carboxypropyl)transferase; O-succinyl-L-homoserine succinate-lyase (adding hydrogen sulfide) (reversible) (No2), encoded by HSU1 [YLL058W].
- 2.2957e-06 holo_prot_Q04533 + pmet_r_4484_REV -> hydrogen sulfide + O-succinyl-L-homoserine in the cytoplasm. O4-succinyl-L-homoserine:hydrogen sulfide S-(3-amino-3-carboxypropyl)transferase; O-succinyl-L-homoserine succinate-lyase (adding hydrogen sulfide) (reversible) (No3), encoded by YML082W.
- sulphite [cytoplasm] -> sulphite [extracellular]. sulfite transport, encoded by SSU1 [YPL092W].
- sulphite [cytoplasm] -> sulphite [mitochondrion]. sulphite transport, no gene assigned.
- sulphite [mitochondrion] -> sulphite [cytoplasm]. sulphite transport (reversible), no gene assigned.
- 2 H+ + sulphite + thiocyanate + 5.144e-06 holo_prot_Q12305 -> thiosulfate + hydrogen cyanide in the cytoplasm. thiosulfate:cyanide sulfurtranserase (reversible) (No1), encoded by RDL1 [YOR285W].
- thiosulfate [cytoplasm] -> thiosulfate [mitochondrion]. thiosulfate transport, no gene assigned.
- thiosulfate [mitochondrion] -> thiosulfate [cytoplasm]. thiosulfate transport (reversible), no gene assigned.
- 2 ferrocytochrome c [mitochondrion] + 2 thiosulfate [cytoplasm] -> 2 ferricytochrome c [mitochondrion] + tetrathionate [cytoplasm]. thiosulfate:ferricytochrome-c oxidoreductase (reversible) (EC 1.8.2.2), no gene assigned.
- 2 ferricytochrome c [mitochondrion] + tetrathionate [cytoplasm] -> 2 ferrocytochrome c [mitochondrion] + 2 thiosulfate [cytoplasm]. thiosulfate:ferricytochrome-c oxidoreductase (EC 1.8.2.2), no gene assigned.
- thiosulfate [cytoplasm] -> thiosulfate [extracellular]. thiosulfate transport (reversible), no gene assigned.
- thiosulfate [extracellular] -> thiosulfate [cytoplasm]. thiosulfate transport, no gene assigned.
- thiosulfate + hydrogen cyanide + 2.5961e-05 holo_prot_Q12305 -> 2 H+ + sulphite + thiocyanate in the cytoplasm. thiosulfate:cyanide sulfurtranserase (No1), encoded by RDL1 [YOR285W].
- tetrathionate [cytoplasm] -> tetrathionate [extracellular]. etrathionate transport via diffusion (reversible), no gene assigned.
- tetrathionate [extracellular] -> tetrathionate [cytoplasm]. etrathionate transport via diffusion, no gene assigned.
- hydrogen cyanide + thiosulfate -> pmet_r_4326 in the mitochondrion. thiosulfate:cyanide sulfurtranserase (arm), encoded by TUM1 [YOR251C] or RDL2 [YOR286W].
- 2.5961e-05 holo_prot_Q08686 + pmet_r_4326 -> H+ + sulphite + thiocyanate in the mitochondrion. thiosulfate:cyanide sulfurtranserase (No1), encoded by TUM1 [YOR251C].
- H+ + sulphite + thiocyanate -> pmet_r_4326_REV in the mitochondrion. thiosulfate:cyanide sulfurtranserase (reversible) (arm), encoded by TUM1 [YOR251C] or RDL2 [YOR286W].
- 5.144e-06 holo_prot_Q08686 + pmet_r_4326_REV -> hydrogen cyanide + thiosulfate in the mitochondrion. thiosulfate:cyanide sulfurtranserase (reversible) (No1), encoded by TUM1 [YOR251C].
- 5.144e-06 holo_prot_Q08742 + pmet_r_4326_REV -> hydrogen cyanide + thiosulfate in the mitochondrion. thiosulfate:cyanide sulfurtranserase (reversible) (No2), encoded by RDL2 [YOR286W].
- 2.5961e-05 holo_prot_Q08742 + pmet_r_4326 -> H+ + sulphite + thiocyanate in the mitochondrion. thiosulfate:cyanide sulfurtranserase (No2), encoded by RDL2 [YOR286W].
- 2-oxoglutarate + L-alanine + 4.5612e-05 holo_prot_P52892 -> L-glutamate + pyruvate in the cytoplasm. L-Alanine:2-oxoglutarate aminotransferase (No1), encoded by ALT2 [YDR111C].
- 4-methylthio-2-oxobutanoate + L-glutamate -> pmet_r_0026 in the cytoplasm. 2-keto-4-methylthiobutyrate transamination (arm), encoded by BAT2 [YJR148W] or ARO8 [YGL202W] or ARO9 [YHR137W].
- 2.584e-07 holo_prot_P47176 + pmet_r_0026 -> 2-oxoglutarate + L-methionine in the cytoplasm. 2-keto-4-methylthiobutyrate transamination (No1), encoded by BAT2 [YJR148W].
- 2-oxoglutarate + L-cysteinylglycine + 1.634e-06 holo_prot_P47016 -> H2O + N-(4-oxoglutarate)-L-cysteinylglycine in the cytoplasm. Deaminated glutathione amidase (dGSH amidase) (EC 3.5.1.-) (Nitrilase homolog 1) (reversible) (No1), encoded by NIT2 [YJL126W].
- H2O + N-(4-oxoglutarate)-L-cysteinylglycine + 1.634e-06 holo_prot_P47016 -> 2-oxoglutarate + L-cysteinylglycine in the cytoplasm. Deaminated glutathione amidase (dGSH amidase) (EC 3.5.1.-) (Nitrilase homolog 1) (No1), encoded by NIT2 [YJL126W].
- 2-oxoglutarate + ammonium + 1.634e-06 holo_prot_P49954 -> H2O + 2-Oxoglutaramate in the cytoplasm. Monoamide of a dicarboxylic acid amidohydrolase (reversible) (No1), encoded by NIT3 [YLR351C].
- H2O + 2-Oxoglutaramate + 1.5873e-05 holo_prot_P49954 -> 2-oxoglutarate + ammonium in the cytoplasm. Monoamide of a dicarboxylic acid amidohydrolase (No1), encoded by NIT3 [YLR351C].
- 2.3148e-07 holo_prot_P53090 + pmet_r_0026 -> 2-oxoglutarate + L-methionine in the cytoplasm. 2-keto-4-methylthiobutyrate transamination (No2), encoded by ARO8 [YGL202W].
- 1.8038e-07 holo_prot_P38840 + pmet_r_0026 -> 2-oxoglutarate + L-methionine in the cytoplasm. 2-keto-4-methylthiobutyrate transamination (No3), encoded by ARO9 [YHR137W].
- L-aspartate [mitochondrion] + L-glutamate [cytoplasm] + H+ [mitochondrial intermembrane space] + PMF [mitochondrial intermembrane space] + 3.9179e-06 holo_prot_Q12482 [mitochondrial membrane] -> H+ [mitochondrion] + L-aspartate [cytoplasm] + L-glutamate [mitochondrion] + PMF [mitochondrion]. aspartate-glutamate transporter (No1), encoded by AGC1 [YPR021C].
- H+ [cytoplasm] + L-aspartate [cytoplasm] -> H+ [extracellular] + L-aspartate [extracellular]. L-aspartate transport (reversible), encoded by AGP3 [YFL055W] or GAP1 [YKR039W] or DIP5 [YPL265W].
- H+ [extracellular] + L-aspartate [extracellular] -> H+ [cytoplasm] + L-aspartate [cytoplasm]. L-aspartate transport, encoded by AGP3 [YFL055W] or GAP1 [YKR039W] or DIP5 [YPL265W].
- 2-dehydropantoate [mitochondrion] + 0.9 PMF [mitochondrion] -> 2-dehydropantoate [cytoplasm] + 0.9 PMF [mitochondrial intermembrane space]. 2-dehydropantoate transport (reversible), no gene assigned.
- 2-dehydropantoate [cytoplasm] + 0.9 PMF [mitochondrial intermembrane space] -> 2-dehydropantoate [mitochondrion] + 0.9 PMF [mitochondrion]. 2-dehydropantoate transport, no gene assigned.
- ammonium [mitochondrion] + 0.9 PMF [mitochondrion] -> ammonium [cytoplasm] + 0.9 PMF [mitochondrial intermembrane space]. NH3 transport (reversible), no gene assigned.
- (S)-3-methyl-2-oxopentanoate [mitochondrion] + 0.9 PMF [mitochondrial intermembrane space] -> (S)-3-methyl-2-oxopentanoate [cytoplasm] + 0.9 PMF [mitochondrion]. 3-methyl-2-oxopentanoate transport, no gene assigned.
- (S)-3-methyl-2-oxopentanoate [cytoplasm] -> (S)-3-methyl-2-oxopentanoate [extracellular]. 3-methyl-oxopentanoate trasport (reversible), no gene assigned.
- (S)-3-methyl-2-oxopentanoate [extracellular] -> (S)-3-methyl-2-oxopentanoate [cytoplasm]. 3-methyl-oxopentanoate trasport, no gene assigned.
- Mg(2+) [mitochondrion] + 1.8 PMF [mitochondrion] -> Mg(2+) [cytoplasm] + 1.8 PMF [mitochondrial intermembrane space]. Magnesium transporter MRS2, mitochondrial (RNA-splicing protein MRS2) (reversible), no gene assigned.
- Mg(2+) [cytoplasm] + 1.8 PMF [mitochondrial intermembrane space] -> Mg(2+) [mitochondrion] + 1.8 PMF [mitochondrion]. Magnesium transporter MRS2, mitochondrial (RNA-splicing protein MRS2), no gene assigned.
- ubiquinol-6 [mitochondrial membrane] + 1.998 ferricytochrome c [mitochondrial intermembrane space] + 0.002 oxygen [mitochondrial intermembrane space] + 1.49846 PMF [mitochondrion] -> pmet_r_0439 [mitochondrial membrane]. ubiquinol:ferricytochrome c reductase (arm), encoded by (COB [Q0105] and COR1 [YBL045C] and QCR7 [YDR529C] and RIP1 [YEL024W] and CYC7 [YEL039C] and QCR6 [YFR033C] and QCR9 [YGR183C] and QCR10 [YHR001W-A] and QCR8 [YJL166W] and CYT1 [YOR065W] and QCR2 [YPR191W]) or (COB [Q0105] and COR1 [YBL045C] and QCR7 [YDR529C] and RIP1 [YEL024W] and QCR6 [YFR033C] and QCR9 [YGR183C] and QCR10 [YHR001W-A] and QCR8 [YJL166W] and CYC1 [YJR048W] and CYT1 [YOR065W] and QCR2 [YPR191W]).
- 2.5253e-06 holo prot P00045 [mitochondrial intermembrane space] + 2.5253e-06 holo_prot_P00163 [mitochondrial membrane] + 2.5253e-06 holo_prot_P07143 [mitochondrial membrane] + 2.5253e-06 holo_prot_P08067 [mitochondrial membrane] + 2.5253e-06 holo_prot_P00127 [mitochondrial membrane] + 2.5253e-06 holo_prot_P00128 [mitochondrial membrane] + 2.5253e-06 holo_prot_P07256 [mitochondrial membrane] + 2.5253e-06 holo_prot_P07257 [mitochondrial membrane] + 2.5253e-06 holo_prot_P08525 [mitochondrial membrane] + 2.5253e-06 holo_prot_P22289 [mitochondrial membrane] + 2.5253e-06 holo_prot_P37299 [mitochondrial membrane] + pmet_r_0439 [mitochondrial membrane] -> ubiquinone-6 [mitochondrial membrane] + 1.998 ferrocytochrome c [mitochondrial intermembrane space] + 0.002 superoxide [mitochondrial intermembrane space] + 2.99704 PMF [mitochondrial intermembrane space]. ubiquinol:ferricytochrome c reductase (No1), encoded by COB [Q0105] and COR1 [YBL045C] and QCR7 [YDR529C] and RIP1 [YEL024W] and CYC7 [YEL039C] and QCR6 [YFR033C] and QCR9 [YGR183C] and QCR10 [YHR001W-A] and QCR8 [YJL166W] and CYT1 [YOR065W] and QCR2 [YPR191W].
- superoxide [mitochondrial intermembrane space] -> superoxide [cytoplasm]. MNXR102089 (reversible), no gene assigned.
- superoxide [cytoplasm] -> superoxide [mitochondrial intermembrane space]. MNXR102089, no gene assigned.
- 2 H+ + 2 superoxide + 2.7778e-09 holo prot P00445 -> hydrogen peroxide + oxygen in the mitochondrial intermembrane space. R00275 (No1), encoded by SOD1 [YJR104C].
- 2 H+ + 2 superoxide + 2.7778e-09 holo_prot_P00445 -> hydrogen peroxide + oxygen in the cytoplasm. superoxide:superoxide oxidoreductase (No1), encoded by SOD1 [YJR104C].
- L-lysine [cytoplasm] + 0.9 PMF [mitochondrial intermembrane space] -> L-lysine [mitochondrion] + 0.9 PMF [mitochondrion]. lysine transport, no gene assigned.
- CoA [cytoplasm] + 3.6 PMF [mitochondrion] + 3.9179e-06 holo_prot_P38702 [mitochondrial membrane] -> CoA [mitochondrion] + 3.6 PMF [mitochondrial intermembrane space]. coenzyme A transport (No1), encoded by LEU5 [YHR002W].
- ammonium [cytoplasm] + 0.9 PMF [mitochondrial intermembrane space] -> ammonium [mitochondrion] + 0.9 PMF [mitochondrion]. NH3 transport, no gene assigned.
- FAD [cytoplasm] + 2.7 PMF [mitochondrion] + 3.9179e-06 holo_prot_P40464 [mitochondrial membrane] -> FAD [mitochondrion] + 2.7 PMF [mitochondrial intermembrane space]. FAD transport (No1), encoded by FLX1 [YIL134W].
- H+ [mitochondrial intermembrane space] + PMF [mitochondrial intermembrane space] -> H+ [mitochondrion] + PMF [mitochondrion]. proton leak, no gene assigned.
- NAD [cytoplasm] + 0.9 PMF [mitochondrion] -> pmet_r_1229 [cytoplasm]. NAD transport (arm), encoded by YEA6 [YEL006W] or YIA6 [YIL006W].
- 3.9179e-06 holo_prot_P39953 [mitochondrial membrane] + pmet_r_1229 [cytoplasm] -> NAD [mitochondrion] + 0.9 PMF [mitochondrial intermembrane space]. NAD transport (No1), encoded by YEA6 [YEL006W].
- ferroheme b [mitochondrion] + 1.8 PMF [mitochondrial intermembrane space] -> ferroheme b [mitochondrial intermembrane space] + 1.8 PMF [mitochondrion]. ferroheme b transport, no gene assigned.
- ATP [mitochondrion] + H2O [mitochondrion] + [2Fe-2S] iron-sulfur cluster [mitochondrion] + 1.8 PMF [mitochondrion] + 3.91788e-06 holo_prot_P40416 [mitochondrial membrane] -> ADP [mitochondrion] + H+ [mitochondrion] + phosphate [mitochondrion] + [2Fe-2S] iron-sulfur cluster [cytoplasm] + 1.8 PMF [mitochondrial intermembrane space]. [2Fe-2S] iron-sulfur cluster transport (No1), encoded by ATM1 [YMR301C].
- 12.56 ATP [mitochondrion] + 12.56 H2O [mitochondrion] + 14.4 PMF [mitochondrial intermembrane space] + holo_prot_O13525 [cytoplasm] + 0.0047081 holo_prot_P10507 [mitochondrion] + 0.0047081 holo_prot_P11914 [mitochondrion] + 0.0119136 holo_prot_P0CS90 [mitochondrion] + 0.0238272 holo_prot_P38523 [mitochondrion] + 0.0119136 holo_prot_P42949 [mitochondrion] + 0.0119136 holo_prot_Q01852 [mitochondrion] + 0.0119136 holo_prot_Q07914 [mitochondrion] + 0.0119136 holo_prot_P32897 [mitochondrial membrane] + 0.0119136 holo_prot_P39515 [mitochondrial membrane] + 0.0119136 holo_prot_P53220 [mitochondrial membrane] + 0.0119136 holo_prot_Q02776 [mitochondrial membrane] + 0.00497222 holo_prot_P07213 [mitochondrial outer membrane] + 0.00994444 holo_prot_P23644 [mitochondrial outer membrane] + 0.00994444 holo_prot_P33448 [mitochondrial outer membrane] + 0.00497222 holo_prot_P35180 [mitochondrial outer membrane] + 0.00994444 holo_prot_P49334 [mitochondrial outer membrane] + 0.00994444 holo_prot_P53507 [mitochondrial outer membrane] + 0.00994444 holo_prot_P80967 [mitochondrial outer membrane] -> 12.56 ADP [mitochondrion] + 12.56 H+ [mitochondrion] + 12.56 phosphate [mitochondrion] + 14.4 PMF [mitochondrion] + prot_presequence [mitochondrion] + holo_prot_O13525 [mitochondrion]. holo_prot_O13525 translocation, encoded by TOM5 [YPR133W-A] and TOM6 [YOR045W] and TOM7 [YNL070W] and TOM20 [YGR082W] and TOM22 [YNL131W] and TOM40 [YMR203W] and TOM70 [YNL121C] and TIM17 [YJL143W] and TIM21 [YGR033C] and TIM23 [YNR017W] and TIM50 [YPL063W] and TIM44 [YIL022W] and PAM16 [YJL104W] and PAM18 [YLR008C] and SSC1 [YJR045C] and MGE1 [YOR232W] and MAS1 [YLR163C] and MAS2 [YHR024C] and COQ4 [YDR204W].
- prot_presequence -> in the mitochondrion. prot_presequence_degradation, encoded by (CYM1 [YDR430C] and PRD1 [YCL057W]) or (CYM1 [YDR430C] and STE23 [YLR389C]).
- ATP [mitochondrion] + H2O [mitochondrion] + [4Fe-4S] iron-sulfur cluster [mitochondrion] + 1.8 PMF [mitochondrion] + 3.91788e-06 holo_prot_P40416 [mitochondrial membrane] -> ADP [mitochondrion] + H+ [mitochondrion] + phosphate [mitochondrion] + [4Fe-4S] iron-sulfur cluster [cytoplasm] + 1.8 PMF [mitochondrial intermembrane space]. [4Fe-4S] iron-sulfur cluster transport (No1), encoded by ATM1 [YMR301C].
- [4Fe-4S] iron-sulfur cluster + apo_prot_P07264 -> holo_prot_P07264 in the cytoplasm. prot_P07264_modification, no gene assigned.
- [4Fe-4S] iron-sulfur cluster + apo_prot_P19414 -> holo_prot_P19414 in the cytoplasm. prot_P19414_modification, encoded by NFU1 [YKL040C].
- siroheme + [4Fe-4S] iron-sulfur cluster + apo_prot_P47169 -> holo_prot_P47169 in the cytoplasm. prot_P47169_modification, no gene assigned.
- 5.4 PMF [mitochondrial intermembrane space] + apo_prot_P00044 [cytoplasm] + 0.0047081 holo_prot_P10507 [mitochondrion] + 0.0047081 holo_prot_P11914 [mitochondrion] + 0.0119136 holo_prot_P32897 [mitochondrial membrane] + 0.0119136 holo_prot_P39515 [mitochondrial membrane] + 0.0119136 holo_prot_P53220 [mitochondrial membrane] + 0.0119136 holo_prot_Q02776 [mitochondrial membrane] + 0.00497222 holo_prot_P07213 [mitochondrial outer membrane] + 0.00994444 holo_prot_P23644 [mitochondrial outer membrane] + 0.00994444 holo_prot_P33448 [mitochondrial outer membrane] + 0.00497222 holo_prot_P35180 [mitochondrial outer membrane] + 0.00994444 holo_prot_P49334 [mitochondrial outer membrane] + 0.00994444 holo_prot_P53507 [mitochondrial outer membrane] + 0.00994444 holo_prot_P80967 [mitochondrial outer membrane] -> 5.4 PMF [mitochondrion] + apo prot P00044 [mitochondrial intermembrane space] + prot_presequence [mitochondrion]. apo_prot_P00044 translocation, encoded by TOM5 [YPR133W-A] and TOM6 [YOR045W] and TOM7 [YNL070W] and TOM20 [YGR082W] and TOM22 [YNL131W] and TOM40 [YMR203W] and TOM70 [YNL121C] and TIM17 [YJL143W] and TIM21 [YGR033C] and TIM23 [YNR017W] and TIM50 [YPL063W] and MAS1 [YLR163C] and MAS2 [YHR024C] and CYC1 [YJR048W].
- heme a [mitochondrion] + apo prot P00044 [mitochondrial intermembrane space] + 4.14594e-08 holo prot P06182 [mitochondrial intermembrane space] + 4.14594e-08 holo_prot_P38909 [mitochondrial membrane] -> holo prot P00044 [mitochondrial intermembrane space]. prot_P00044_modification_ims, encoded by CYC3 [YAL039C] and CYC2 [YOR037W].
- 7.4671e-07 holo prot P00044 + 7.4671e-07 holo prot P00175 + pmet_r_0004 -> 2 ferrocytochrome c + 2 H+ + pyruvate in the mitochondrial intermembrane space. r_0004 (No2), encoded by CYC1 [YJR048W] and CYB2 [YML054C].
- pyruvate [mitochondrial intermembrane space] -> pyruvate [cytoplasm]. MNXR98895 (reversible), no gene assigned.
- H+ + 2 pyruvate -> CO2 + (2S)-2-acetolactate in the cytoplasm. pyruvate:pyruvate acetaldehydetransferase (decarboxylating); (S)-2-acetolactate pyruvate-lyase (carboxylating) (EC 2.2.1.6), no gene assigned.
- pyruvate [cytoplasm] -> pyruvate [mitochondrial intermembrane space]. MNXR98895, no gene assigned.
- H+ + pyruvate + 0.1 PMF -> pmet_r_2034 in the mitochondrial intermembrane space. pyruvate transport (arm), encoded by (MPC1 [YGL080W] and MPC3 [YGR243W]) or (MPC1 [YGL080W] and MPC2 [YHR162W]).
- 3.9179e-06 holo_prot_P53157 [mitochondrial membrane] + 3.9179e-06 holo_prot_P53311 [mitochondrial membrane] + pmet_r_2034 [mitochondrial intermembrane space] -> H+ [mitochondrion] + pyruvate [mitochondrion] + 0.1 PMF [mitochondrion]. pyruvate transport (No1), encoded by MPC1 [YGL080W] and MPC3 [YGR243W].
- ADP [mitochondrion] + ATP [cytoplasm] + 0.9 PMF [mitochondrion] -> pmet_r_1110_REV [mitochondrion]. ADP/ATP transporter (reversible) (arm), encoded by PET9 [YBL030C] or AAC3 [YBR085W] or AAC1 [YMR056C].
- 3.9179e-06 holo_prot_P18239 [mitochondrial membrane] + pmet_r_1110_REV [mitochondrion] -> ADP [cytoplasm] + ATP [mitochondrion] + 0.9 PMF [mitochondrial intermembrane space]. ADP/ATP transporter (reversible) (No1), encoded by PET9 [YBL030C].
- 2.56 ATP [mitochondrion] + 2.56 H2O [mitochondrion] + 41.4 PMF [mitochondrial intermembrane space] + holo_prot_P00127 [cytoplasm] + 0.0047081 holo_prot_P10507 [mitochondrion] + 0.0047081 holo_prot_P11914 [mitochondrion] + 0.0119136 holo_prot_P0CS90 [mitochondrion] + 0.0238272 holo_prot_P38523 [mitochondrion] + 0.0119136 holo_prot_P42949 [mitochondrion] + 0.0119136 holo_prot_Q01852 [mitochondrion] + 0.0119136 holo_prot_Q07914 [mitochondrion] + 0.0119136 holo_prot_P32897 [mitochondrial membrane] + 0.0119136 holo_prot_P39515 [mitochondrial membrane] + 0.0119136 holo_prot_P53220 [mitochondrial membrane] + 0.0119136 holo_prot_Q02776 [mitochondrial membrane] + 0.00497222 holo_prot_P07213 [mitochondrial outer membrane] + 0.00994444 holo_prot_P23644 [mitochondrial outer membrane] + 0.00994444 holo_prot_P33448 [mitochondrial outer membrane] + 0.00497222 holo_prot_P35180 [mitochondrial outer membrane] + 0.00994444 holo_prot_P49334 [mitochondrial outer membrane] + 0.00994444 holo_prot_P53507 [mitochondrial outer membrane] + 0.00994444 holo_prot_P80967 [mitochondrial outer membrane] -> 2.56 ADP [mitochondrion] + 2.56 H+ [mitochondrion] + 2.56 phosphate [mitochondrion] + 41.4 PMF [mitochondrion] + prot_presequence [mitochondrion] + holo_prot_P00127 [mitochondrial membrane]. holo_prot_P00127 translocation, encoded by TOM5 [YPR133W-A] and TOM6 [YOR045W] and TOM7 [YNL070W] and TOM20 [YGR082W] and TOM22 [YNL131W] and TOM40 [YMR203W] and TOM70 [YNL121C] and TIM17 [YJL143W] and TIM21 [YGR033C] and TIM23 [YNR017W] and TIM50 [YPL063W] and TIM44 [YIL022W] and PAM16 [YJL104W] and PAM18 [YLR008C] and SSC1 [YJR045C] and MGE1 [YOR232W] and MAS1 [YLR163C] and MAS2 [YHR024C] and QCR6 [YFR033C].
- 2.5253e-06 holo prot P00044 [mitochondrial intermembrane space] + 2.5253e-06 holo_prot_P00163 [mitochondrial membrane] + 2.5253e-06 holo_prot_P07143 [mitochondrial membrane] + 2.5253e-06 holo_prot_P08067 [mitochondrial membrane] + 2.5253e-06 holo_prot_P00127 [mitochondrial membrane] + 2.5253e-06 holo_prot_P00128 [mitochondrial membrane] + 2.5253e-06 holo_prot_P07256 [mitochondrial membrane] + 2.5253e-06 holo_prot_P07257 [mitochondrial membrane] + 2.5253e-06 holo_prot_P08525 [mitochondrial membrane] + 2.5253e-06 holo_prot_P22289 [mitochondrial membrane] + 2.5253e-06 holo_prot_P37299 [mitochondrial membrane] + pmet_r_0439 [mitochondrial membrane] -> ubiquinone-6 [mitochondrial membrane] + 1.998 ferrocytochrome c [mitochondrial intermembrane space] + 0.002 superoxide [mitochondrial intermembrane space] + 2.99704 PMF [mitochondrial intermembrane space]. ubiquinol:ferricytochrome c reductase (No2), encoded by COB [Q0105] and COR1 [YBL045C] and QCR7 [YDR529C] and RIP1 [YEL024W] and QCR6 [YFR033C] and QCR9 [YGR183C] and QCR10 [YHR001W-A] and QCR8 [YJL166W] and CYC1 [YJR048W] and CYT1 [YOR065W] and QCR2 [YPR191W].
- 0.9 PMF [mitochondrial intermembrane space] + holo_prot_P00128 [cytoplasm] + 0.0047081 holo_prot_P10507 [mitochondrion] + 0.0047081 holo_prot_P11914 [mitochondrion] + 0.0119136 holo_prot_P32897 [mitochondrial membrane] + 0.0119136 holo_prot_P39515 [mitochondrial membrane] + 0.0119136 holo_prot_P53220 [mitochondrial membrane] + 0.0119136 holo_prot_Q02776 [mitochondrial membrane] + 0.00497222 holo_prot_P07213 [mitochondrial outer membrane] + 0.00994444 holo_prot_P23644 [mitochondrial outer membrane] + 0.00994444 holo_prot_P33448 [mitochondrial outer membrane] + 0.00497222 holo_prot_P35180 [mitochondrial outer membrane] + 0.00994444 holo_prot_P49334 [mitochondrial outer membrane] + 0.00994444 holo_prot_P53507 [mitochondrial outer membrane] + 0.00994444 holo_prot_P80967 [mitochondrial outer membrane] -> 0.9 PMF [mitochondrion] + prot_presequence [mitochondrion] + holo_prot_P00128 [mitochondrial membrane]. holo_prot_P00128 translocation, encoded by TOM5 [YPR133W-A] and TOM6 [YOR045W] and TOM7 [YNL070W] and TOM20 [YGR082W] and TOM22 [YNL131W] and TOM40 [YMR203W] and TOM70 [YNL121C] and TIM17 [YJL143W] and TIM21 [YGR033C] and TIM23 [YNR017W] and TIM50 [YPL063W] and MAS1 [YLR163C] and MAS2 [YHR024C] and QCR7 [YDR529C].
- dihydroxyacetone phosphate [mitochondrial intermembrane space] + 1.8 PMF [mitochondrion] + 3.9179e-06 holo_prot_Q12375 [mitochondrial membrane] -> dihydroxyacetone phosphate [mitochondrion] + 1.8 PMF [mitochondrial intermembrane space]. dihydroxyacetone phosphate transport (reversible) (No1), encoded by ORT1 [YOR130C].
- dihydroxyacetone phosphate [mitochondrion] + 1.8 PMF [mitochondrial intermembrane space] + 3.9179e-06 holo_prot_Q12375 [mitochondrial membrane] -> dihydroxyacetone phosphate [mitochondrial intermembrane space] + 1.8 PMF [mitochondrion]. dihydroxyacetone phosphate transport (No1), encoded by ORT1 [YOR130C].
- 6.3 PMF [mitochondrial intermembrane space] + apo_prot_P00175 [cytoplasm] + 0.0047081 holo_prot_P10507 [mitochondrion] + 0.0047081 holo_prot_P11914 [mitochondrion] + 0.0119136 holo_prot_P32897 [mitochondrial membrane] + 0.0119136 holo_prot_P39515 [mitochondrial membrane] + 0.0119136 holo_prot_P53220 [mitochondrial membrane] + 0.0119136 holo_prot_Q02776 [mitochondrial membrane] + 0.00497222 holo_prot_P07213 [mitochondrial outer membrane] + 0.00994444 holo_prot_P23644 [mitochondrial outer membrane] + 0.00994444 holo_prot_P33448 [mitochondrial outer membrane] + 0.00497222 holo_prot_P35180 [mitochondrial outer membrane] + 0.00994444 holo_prot_P49334 [mitochondrial outer membrane] + 0.00994444 holo_prot_P53507 [mitochondrial outer membrane] + 0.00994444 holo_prot_P80967 [mitochondrial outer membrane] -> 6.3 PMF [mitochondrion] + apo prot P00175 [mitochondrial intermembrane space] + prot_presequence [mitochondrion]. apo_prot_P00175 translocation, encoded by TOM5 [YPR133W-A] and TOM6 [YOR045W] and TOM7 [YNL070W] and TOM20 [YGR082W] and TOM22 [YNL131W] and TOM40 [YMR203W] and TOM70 [YNL121C] and TIM17 [YJL143W] and TIM21 [YGR033C] and TIM23 [YNR017W] and TIM50 [YPL063W] and MAS1 [YLR163C] and MAS2 [YHR024C] and CYB2 [YML054C].
- ferroheme b [mitochondrion] + apo prot P00175 [mitochondrial intermembrane space] -> holo prot P00175 [mitochondrial intermembrane space]. prot_P00175_modification_ims, no gene assigned.
- 3.6 PMF [mitochondrial intermembrane space] + holo_prot_P00424 [cytoplasm] + 0.0047081 holo_prot_P10507 [mitochondrion] + 0.0047081 holo_prot_P11914 [mitochondrion] + 0.0119136 holo_prot_P32897 [mitochondrial membrane] + 0.0119136 holo_prot_P39515 [mitochondrial membrane] + 0.0119136 holo_prot_P53220 [mitochondrial membrane] + 0.0119136 holo_prot_Q02776 [mitochondrial membrane] + 0.00497222 holo_prot_P07213 [mitochondrial outer membrane] + 0.00994444 holo_prot_P23644 [mitochondrial outer membrane] + 0.00994444 holo_prot_P33448 [mitochondrial outer membrane] + 0.00497222 holo_prot_P35180 [mitochondrial outer membrane] + 0.00994444 holo_prot_P49334 [mitochondrial outer membrane] + 0.00994444 holo_prot_P53507 [mitochondrial outer membrane] + 0.00994444 holo_prot_P80967 [mitochondrial outer membrane] -> 3.6 PMF [mitochondrion] + prot_presequence [mitochondrion] + holo_prot_P00424 [mitochondrial membrane]. holo_prot_P00424 translocation, encoded by TOM5 [YPR133W-A] and TOM6 [YOR045W] and TOM7 [YNL070W] and TOM20 [YGR082W] and TOM22 [YNL131W] and TOM40 [YMR203W] and TOM70 [YNL121C] and TIM17 [YJL143W] and TIM21 [YGR033C] and TIM23 [YNR017W] and TIM50 [YPL063W] and MAS1 [YLR163C] and MAS2 [YHR024C] and COX5A [YNL052W].
- 8.0109e-07 holo prot P00044 [mitochondrial intermembrane space] + 4.0054e-07 holo_prot_P00401 [mitochondrial membrane] + 4.0054e-07 holo_prot_P00410 [mitochondrial membrane] + 4.0054e-07 holo_prot_P00420 [mitochondrial membrane] + 8.0109e-07 holo_prot_P00424 [mitochondrial membrane] + 4.0054e-07 holo_prot_P00427 [mitochondrial membrane] + 4.0054e-07 holo_prot_P04037 [mitochondrial membrane] + 8.0109e-07 holo_prot_P04039 [mitochondrial membrane] + 4.0054e-07 holo_prot_P07255 [mitochondrial membrane] + 4.0054e-07 holo_prot_P10174 [mitochondrial membrane] + 4.0054e-07 holo_prot_P32799 [mitochondrial membrane] + 4.0054e-07 holo_prot_Q01519 [mitochondrial membrane] + pmet_r_0438 [mitochondrion] -> 0.5 H2O [mitochondrion] + ferricytochrome c [mitochondrial intermembrane space] + 0.75 PMF [mitochondrial intermembrane space] + coupling [mitochondrion]. ferrocytochrome-c:oxygen oxidoreductase (No4), encoded by COX1 [Q0045] and COX2 [Q0250] and COX3 [Q0275] and COX9 [YDL067C] and COX4 [YGL187C] and COX13 [YGL191W] and COX6 [YHR051W] and CYC1 [YJR048W] and COX12 [YLR038C] and COX8 [YLR395C] and COX7 [YMR256C] and COX5A [YNL052W].
- 2 ferricytochrome c [mitochondrial intermembrane space] + holo_prot_O74700 [cytoplasm] + 0.109513 holo prot P27882 [mitochondrial intermembrane space] + 0.109513 holo_prot_P36046 [mitochondrial membrane] + 0.109513 holo prot P36078 [mitochondrial intermembrane space] + 0.00497222 holo_prot_P07213 [mitochondrial outer membrane] + 0.00994444 holo_prot_P23644 [mitochondrial outer membrane] + 0.00994444 holo_prot_P33448 [mitochondrial outer membrane] + 0.00497222 holo_prot_P35180 [mitochondrial outer membrane] + 0.00994444 holo_prot_P49334 [mitochondrial outer membrane] + 0.00994444 holo_prot_P53507 [mitochondrial outer membrane] + 0.00994444 holo_prot_P80967 [mitochondrial outer membrane] -> 2 ferrocytochrome c [mitochondrial intermembrane space] + holo prot O74700 [mitochondrial intermembrane space]. holo_prot_O74700 translocation, encoded by (MIA40 [YKL195W] and ERV1 [YGR029W] and HOT13 [YKL084W] and CYC1 [YJR048W]) or (MIA40 [YKL195W] and ERV1 [YGR029W] and HOT13 [YKL084W] and CYC7 [YEL039C]).
- holo_prot_P04710 [cytoplasm] + 0.0228223 holo prot O74700 [mitochondrial intermembrane space] + 0.0228223 holo prot P32830 [mitochondrial intermembrane space] + 0.0228223 holo_prot_P47045 [mitochondrial membrane] + 0.0228223 holo prot P87108 [mitochondrial intermembrane space] + 0.0228223 holo_prot_Q08749 [mitochondrial membrane] + 0.0228223 holo_prot_Q12328 [mitochondrial membrane] + 0.00497222 holo_prot_P07213 [mitochondrial outer membrane] + 0.00994444 holo_prot_P23644 [mitochondrial outer membrane] + 0.00994444 holo_prot_P33448 [mitochondrial outer membrane] + 0.00497222 holo_prot_P35180 [mitochondrial outer membrane] + 0.00994444 holo_prot_P49334 [mitochondrial outer membrane] + 0.00994444 holo_prot_P53507 [mitochondrial outer membrane] + 0.00994444 holo_prot_P80967 [mitochondrial outer membrane] -> holo_prot_P04710 [mitochondrial membrane]. holo_prot_P04710 translocation, encoded by TIM22 [YDL217C] and TIM54 [YJL054W] and TIM18 [YOR297C] and TIM12 [YBR091C] and TIM9 [YEL020W-A] and TIM10 [YHR005C-A].
- 3.9179e-06 holo_prot_P04710 [mitochondrial membrane] + pmet_r_1110 [cytoplasm] -> ADP [mitochondrion] + ATP [cytoplasm] + 0.9 PMF [mitochondrion]. ADP/ATP transporter (No3), encoded by AAC1 [YMR056C].
- 3.9179e-06 holo_prot_P04710 [mitochondrial membrane] + pmet_r_1110_REV [mitochondrion] -> ADP [cytoplasm] + ATP [mitochondrion] + 0.9 PMF [mitochondrial intermembrane space]. ADP/ATP transporter (reversible) (No3), encoded by AAC1 [YMR056C].
- 3.6 PMF [mitochondrial intermembrane space] + holo_prot_P00425 [cytoplasm] + 0.0047081 holo_prot_P10507 [mitochondrion] + 0.0047081 holo_prot_P11914 [mitochondrion] + 0.0119136 holo_prot_P32897 [mitochondrial membrane] + 0.0119136 holo_prot_P39515 [mitochondrial membrane] + 0.0119136 holo_prot_P53220 [mitochondrial membrane] + 0.0119136 holo_prot_Q02776 [mitochondrial membrane] + 0.00497222 holo_prot_P07213 [mitochondrial outer membrane] + 0.00994444 holo_prot_P23644 [mitochondrial outer membrane] + 0.00994444 holo_prot_P33448 [mitochondrial outer membrane] + 0.00497222 holo_prot_P35180 [mitochondrial outer membrane] + 0.00994444 holo_prot_P49334 [mitochondrial outer membrane] + 0.00994444 holo_prot_P53507 [mitochondrial outer membrane] + 0.00994444 holo_prot_P80967 [mitochondrial outer membrane] -> 3.6 PMF [mitochondrion] + prot_presequence [mitochondrion] + holo_prot_P00425 [mitochondrial membrane]. holo_prot_P00425 translocation, encoded by TOM5 [YPR133W-A] and TOM6 [YOR045W] and TOM7 [YNL070W] and TOM20 [YGR082W] and TOM22 [YNL131W] and TOM40 [YMR203W] and TOM70 [YNL121C] and TIM17 [YJL143W] and TIM21 [YGR033C] and TIM23 [YNR017W] and TIM50 [YPL063W] and MAS1 [YLR163C] and MAS2 [YHR024C] and COX5B [YIL111W].
- 8.0109e-07 holo prot P00044 [mitochondrial intermembrane space] + 4.0054e-07 holo_prot_P00401 [mitochondrial membrane] + 4.0054e-07 holo_prot_P00410 [mitochondrial membrane] + 4.0054e-07 holo_prot_P00420 [mitochondrial membrane] + 4.0054e-07 holo_prot_P00425 [mitochondrial membrane] + 4.0054e-07 holo_prot_P00427 [mitochondrial membrane] + 4.0054e-07 holo_prot_P04037 [mitochondrial membrane] + 8.0109e-07 holo_prot_P04039 [mitochondrial membrane] + 4.0054e-07 holo_prot_P07255 [mitochondrial membrane] + 4.0054e-07 holo_prot_P10174 [mitochondrial membrane] + 4.0054e-07 holo_prot_P32799 [mitochondrial membrane] + 4.0054e-07 holo_prot_Q01519 [mitochondrial membrane] + pmet_r_0438 [mitochondrion] -> 0.5 H2O [mitochondrion] + ferricytochrome c [mitochondrial intermembrane space] + 0.75 PMF [mitochondrial intermembrane space] + coupling [mitochondrion]. ferrocytochrome-c:oxygen oxidoreductase (No3), encoded by COX1 [Q0045] and COX2 [Q0250] and COX3 [Q0275] and COX9 [YDL067C] and COX4 [YGL187C] and COX13 [YGL191W] and COX6 [YHR051W] and COX5B [YIL111W] and CYC1 [YJR048W] and COX12 [YLR038C] and COX8 [YLR395C] and COX7 [YMR256C].
- 2 ferricytochrome c [mitochondrial intermembrane space] + holo_prot_P32830 [cytoplasm] + 0.109513 holo prot P27882 [mitochondrial intermembrane space] + 0.109513 holo_prot_P36046 [mitochondrial membrane] + 0.109513 holo prot P36078 [mitochondrial intermembrane space] + 0.00497222 holo_prot_P07213 [mitochondrial outer membrane] + 0.00994444 holo_prot_P23644 [mitochondrial outer membrane] + 0.00994444 holo_prot_P33448 [mitochondrial outer membrane] + 0.00497222 holo_prot_P35180 [mitochondrial outer membrane] + 0.00994444 holo_prot_P49334 [mitochondrial outer membrane] + 0.00994444 holo_prot_P53507 [mitochondrial outer membrane] + 0.00994444 holo_prot_P80967 [mitochondrial outer membrane] -> 2 ferrocytochrome c [mitochondrial intermembrane space] + holo prot P32830 [mitochondrial intermembrane space]. holo_prot_P32830 translocation, encoded by (MIA40 [YKL195W] and ERV1 [YGR029W] and HOT13 [YKL084W] and CYC1 [YJR048W]) or (MIA40 [YKL195W] and ERV1 [YGR029W] and HOT13 [YKL084W] and CYC7 [YEL039C]).